Organism: Eikenella longinqua. Proteins placed by automatic annotation (unreviewed entries).

Sub-pathway: 7,8-dihydroneopterin triphosphate from GTP
Step 1 of 1: GTP cyclohydrolase I (EC 3.5.4.16). Genes: folE2 (A7P95_01360, A0A1A9S1W5)
  GTP + H2O = 7,8-dihydroneopterin 3'-triphosphate + formate + H(+) [RHEA:17473]

Pathway: 7,8-dihydroneopterin triphosphate biosynthesis (cofactor biosynthesis) in Eikenella longinqua.
